Alternate Carbon Metabolism in Algoriphagus vanfongensis DSM 17529
Subsystem of EMBL GEMs Algoriphagus vanfongensis DSM 17529, a genome-scale metabolic model of Algoriphagus vanfongensis DSM 17529. It holds 77 reactions and 63 genes.
The model file names no subsystems; reactions are grouped by the subsystem or pathway that their identifiers have in BiGG, VMH, KEGG or MetaCyc, so a group may be only a fragment of its pathway.

- 5-Dehydro-D-gluconate + H+ + NADPH <=> D-Gluconate + NADP+ in the cytosol. 5-dehydro-D-gluconate reductase (EC 1.1.1.69), encoded by WP_026955718.1.
- ATP + D-Gluconate => 6-Phospho-D-gluconate + ADP + H+ in the cytosol. Gluconokinase (EC 2.7.1.12), encoded by WP_026955628.1.
- D-Ribulose 5-phosphate <=> D-Arabinose 5-phosphate in the cytosol. Arabinose-5-phosphate isomerase (EC 5.3.1.13), encoded by WP_026954880.1.
- 1,4-alpha-D-glucan => Maltohexaose in the cytosol. Alpha-amylase, encoded by WP_026954379.1.
- H2O + Maltohexaose => D-Glucose + Maltopentaose in the cytosol. Maltodextrin glucosidase (maltohexaose) (EC 3.2.1.20), encoded by WP_026957080.1.
- D-Glucose <=> D-Fructose in the cytosol. Xylose isomerase (EC 5.3.1.5), encoded by WP_026953808.1.
- ATP + D-Fructose => ADP + D-Fructose 6-phosphate + H+ in the cytosol. Hexokinase (D-fructose:ATP) (EC 2.7.1.4), encoded by WP_026954226.1.
- D-Mannose 6-phosphate <=> D-Fructose 6-phosphate in the cytosol. Mannose-6-phosphate isomerase (EC 5.3.1.8), encoded by WP_026957103.1.
- H2O + Maltopentaose => D-Glucose + Maltotetraose in the cytosol. Maltodextrin glucosidase (maltopentaose) (EC 3.2.1.74), encoded by WP_026957080.1.
- H2O + Maltotetraose => D-Glucose + Maltotriose in the cytosol. Maltodextrin glucosidase (maltotetraose), encoded by WP_026957080.1.
- H2O + Maltotriose => D-Glucose + Maltose in the cytosol. Maltodextrin glucosidase (maltotriose) (EC 3.2.1.20), encoded by WP_026957080.1.
- N-acetylmuramate 6-phosphate + H2O => N-Acetyl-D-glucosamine 6-phosphate + D-Lactate in the cytosol. N-acetylmuramate 6-phosphate hydrolase (EC 4.2.1.126), encoded by WP_026955036.1.
- N-Acetyl-D-mannosamine 6-phosphate <=> N-Acetyl-D-glucosamine 6-phosphate in the cytosol. N-acetylmannosamine 6-phosphate epimerase (EC 5.1.3.9), no gene assigned.
- H2O + NAD+ + Phenylacetaldehyde <=> 2 H+ + NADH + Phenylacetic acid in the cytosol. Aldehyde dehydrogenase (phenylacetaldehyde, NAD) (EC 1.2.1.5), encoded by WP_026955108.1.
- H2O + NADP+ + Propanal => 2 H+ + NADPH + Propionate (n-C3:0) in the cytosol. Aldehyde dehydrogenase (propanal, NADP), encoded by WP_026954850.1.
- ATP + CoA + Propionate (n-C3:0) => ADP + Phosphate + Propanoyl-CoA in the cytosol. Acetate-CoA ligase (ADP-forming) (EC 6.2.1.13), encoded by WP_026956125.1.
- Propanoyl-CoA + Succinate => Propionate (n-C3:0) + Succinyl-CoA in the cytosol. Propanoyl-CoA: succinate CoA-transferase (EC 2.8.3.1), no gene assigned.
- Succinyl-CoA => (S)-Methylmalonyl-CoA in the cytosol. Methylmalonyl-CoA mutase, encoded by WP_026955454.1.
- (R)-Methylmalonyl-CoA <=> (S)-Methylmalonyl-CoA in the cytosol. Methylmalonyl-CoA epimerase (EC 5.1.99.1), encoded by WP_026954130.1.
- Succinyl-CoA => (R)-Methylmalonyl-CoA in the cytosol. Methylmalonyl-CoA mutase (EC 5.4.99.2), encoded by WP_026955454.1.
- Succinyl-CoA + 3-Methylbutanoic acid <=> Succinate + Isovaleryl-CoA in the cytosol. 3-oxoacid CoA-transferase (Succinyl-CoA: 3-methylbutanoate), no gene assigned.
- 4-Methyl-2-oxopentanoate + CoA + Ferredoxin (oxidized form 4:2) <=> CO2 + H+ + Isovaleryl-CoA + Ferredoxin (reduced form 4:2) in the cytosol. 4-methyl-2-oxopentaoate dehydrogenase (ferredoxin), no gene assigned.
- Butanal + H2O + Ferredoxin (oxidized form 4:2) <=> Butyrate (n-C4:0) + 3 H+ + Ferredoxin (reduced form 4:2) in the cytosol. Butyraldehyde:ferredoxin oxidoreductase, no gene assigned.
- (S)-3-Methyl-2-oxopentanoate + CoA + Ferredoxin (oxidized form 4:2) <=> CO2 + H+ + 2-Methylbutanoyl-CoA + Ferredoxin (reduced form 4:2) in the cytosol. 3-methyl-2-oxopentanoate dehydrogenase (ferredoxin), no gene assigned.
- Butanal + H2O + NAD+ => Butyrate (n-C4:0) + 2 H+ + NADH in the cytosol. Aldehyde dehydrogenase (butanal, NAD), encoded by WP_051316073.1.
- D-Altronate => 2-Dehydro-3-deoxy-D-gluconate + H2O in the cytosol. Altronate hydrolase (EC 4.2.1.7), encoded by WP_026955700.1.
- 2-Dehydro-3-deoxy-D-gluconate + ATP => 2-Dehydro-3-deoxy-D-gluconate 6-phosphate + ADP + H+ in the cytosol. 2-dehydro-3-deoxygluconokinase (EC 2.7.1.45), encoded by WP_026954006.1.
- N-Acetyl-D-mannosamine + ATP => N-Acetyl-D-mannosamine 6-phosphate + ADP + H+ in the cytosol. N-acetyl-D-mannosamine kinase (EC 2.7.1.60), no gene assigned.
- D Arabinose <=> D-Ribulose in the cytosol. L-fucose isomerase (EC 5.3.1.3), encoded by WP_026955997.1.
- L-Arabinose <=> L-Ribulose in the cytosol. L-arabinose isomerase (EC 5.3.1.4), no gene assigned.
- ATP + L-Ribulose => ADP + H+ + L-Ribulose 5-phosphate in the cytosol. L-ribulokinase (L-ribulose) (EC 2.7.1.16), encoded by WP_035464024.1.
- L-Ribulose 5-phosphate <=> D-Xylulose 5-phosphate in the cytosol. L-ribulose-phosphate 4-epimerase (EC 5.1.3.4), no gene assigned.
- L-Arginine + H2O => L-Citrulline + Ammonium in the cytosol. Arginine deiminase (EC 3.5.3.6), encoded by WP_026954306.1.
- H2O + Cyclic diguanosine monophosphate => H+ + 5-Phosphoguanylyl(3->5)guanosine in the cytosol. 3,5-cyclic-nucleotide phosphodiesterase, encoded by WP_026954702.1 or WP_026955745.1 or WP_026957020.1 or WP_051316154.1.
- 2,4-Dihydroxyhept-2-enedioate => Pyruvate + Succinic semialdehyde in the cytosol. 2,4-dihydroxyhept-2-ene-1,7-dioic acid aldolase (EC 4.1.2.52), no gene assigned.
- D-Glucosamine 6-phosphate + H2O => D-Fructose 6-phosphate + Ammonium in the cytosol. Glucosamine-6-phosphate deaminase (EC 3.5.99.6), encoded by WP_026955630.1.
- H2O + Melibiose => D-Galactose + D-Glucose in the cytosol. A-galactosidase (melibiose) (EC 3.2.1.22), encoded by WP_026957080.1.
- ATP + D-Galactose <=> ADP + Alpha-D-Galactose 1-phosphate + H+ in the cytosol. Galactokinase (EC 2.7.1.6), encoded by WP_026953876.1.
- Galactitol 1-phosphate + NAD+ <=> H+ + NADH + D-Tagatose 6-phosphate in the cytosol. Galactitol-1-phosphate dehydrogenase (EC 1.1.1.251, 1.1.1.), encoded by WP_026954527.1 or WP_026956984.1.
- ATP + D-Tagatose 6-phosphate => ADP + H+ + D-Tagatose 1,6-biphosphate in the cytosol. Phosphofructokinase (EC 2.7.1.56), encoded by WP_026954242.1 or WP_026954465.1.
- D-Tagatose 1,6-biphosphate <=> Dihydroxyacetone phosphate + Glyceraldehyde 3-phosphate in the cytosol. Tagatose-bisphosphate aldolase (EC 4.1.2.40), no gene assigned.
- Dihydroxyacetone phosphate + H2O => Dihydroxyacetone + Phosphate in the cytosol. Alkaline phosphatase (EC 3.1.3.2), encoded by WP_051316147.1.
- Glycerol 3-phosphate + NADP+ <=> Dihydroxyacetone phosphate + H+ + NADPH in the cytosol. Glycerol-3-phosphate dehydrogenase (NADP) (EC 1.1.1.94), encoded by WP_026955342.1.
- L-Rhamnulose 1-phosphate <=> Dihydroxyacetone phosphate + L-Lactaldehyde in the cytosol. Rhamnulose-1-phosphate aldolase (EC 4.1.2.19), encoded by WP_026955690.1.
- H2O + L-Lactaldehyde + NAD+ => 2 H+ + L-Lactate + NADH in the cytosol. Lactaldehyde dehydrogenase (EC 1.2.1.22), encoded by WP_026954850.1 or WP_051316073.1.
- H+ + L-Lactaldehyde + NADH <=> (S)-Propane-1,2-diol + NAD+ in the cytosol. Lacaldehyde reductase (S-propane-1,2-diol forming) (EC 1.1.1.77), encoded by WP_051316073.1.
- ATP + Glycerol => ADP + Glycerol 3-phosphate + H+ in the cytosol. Glycerol kinase (EC 2.7.1.30), encoded by WP_026955253.1.
- D-Glucuronate <=> D-Fructuronate in the cytosol. Glucuronate isomerase (D-glucuronate) (EC 5.3.1.12), encoded by WP_026955720.1.
- D-Mannonate + NAD+ <=> D-Fructuronate + H+ + NADH in the cytosol. Mannonate oxidoreductase (EC 1.1.1.57), no gene assigned.
- D-Galacturonate <=> D-Tagaturonate in the cytosol. Glucuronate isomerase (D-galacturonate) (EC 5.3.1.12), encoded by WP_026955720.1.
- D-Altronate + NAD+ <=> H+ + NADH + D-Tagaturonate in the cytosol. Tagaturonate reductase (EC 1.1.1.58), encoded by WP_026955721.1.
- Hydroxypyruvate <=> 2-Hydroxy-3-oxopropanoate in the cytosol. Hydroxypyruvate isomerase (EC 5.3.1.22), encoded by WP_026954963.1 or WP_026955871.1 or WP_051315940.1.
- 2-Hydroxy-3-oxopropanoate + H+ + NADH <=> (R)-Glycerate + NAD+ in the cytosol. Tartronate semialdehyde reductase (EC 1.1.1.60), no gene assigned.
- H+ + Hydroxypyruvate + NADH => (R)-Glycerate + NAD+ in the cytosol. Hydroxypyruvate reductase (NADH) (EC 1.1.1.81), encoded by WP_026953840.1 or WP_026954546.1 or WP_026954864.1.
- H+ + Hydroxypyruvate + NADPH => (R)-Glycerate + NADP+ in the cytosol. Hydroxypyruvate reductase (NADPH) (EC 1.1.1.81), encoded by WP_026953840.1.
- Myo-Inositol + NADP+ <=> H+ + NADPH + 2-Inosose in the cytosol. Ketoinositol reductase, encoded by WP_026954823.1 or WP_026954923.1.
- H2O + Lactose => D-Galactose + D-Glucose in the cytosol. B-galactosidase (EC 3.2.1.23), encoded by WP_026953936.1.
- 2-Methylcitrate => Cis-2-Methylaconitate + H2O in the cytosol. 2-methylcitrate dehydratase (EC 4.2.1.79), no gene assigned.
- Cis-2-Methylaconitate + H2O <=> Methylisocitrate in the cytosol. 2-methylisocitrate dehydratase (EC 4.2.1.99), encoded by WP_026954887.1 or WP_026956239.1.
- H2O + Maltoheptaose => D-Glucose + Maltohexaose in the cytosol. Maltodextrin glucosidase (maltoheptaose) (EC 3.2.1.20), encoded by WP_026957080.1.
- D-Mannonate => 2-Dehydro-3-deoxy-D-gluconate + H2O in the cytosol. D-mannonate hydrolyase (EC 4.2.1.8), encoded by WP_026954343.1.
- 2-Phosphoglycolate + H2O => Glycolate + Phosphate in the cytosol. Phosphoglycolate phosphatase (EC 3.1.3.18), encoded by WP_026954529.1 or WP_035463639.1.
- D-Glucose 1-phosphate <=> D-Glucose 6-phosphate in the cytosol. Phosphoglucomutase (EC 5.4.2.5), encoded by WP_026954529.1 or WP_026956075.1 or WP_026956538.1.
- D-Glucose 6-phosphate + UDPglucose => H+ + Alpha,alpha'-Trehalose 6-phosphate + UDP in the cytosol. Alpha,alpha-trehalose-phosphate synthase (UDP-forming) (EC 2.4.1.15), encoded by WP_026956349.1.
- H2O + Alpha,alpha'-Trehalose 6-phosphate => D-Glucose 6-phosphate + D-Glucose in the cytosol. Trehalose-6-phosphate hydrolase (EC 3.2.1.93), encoded by WP_035464295.1.
- D-Mannose 1-phosphate <=> D-Mannose 6-phosphate in the cytosol. Phosphomannomutase (EC 5.4.2.8), encoded by WP_026953934.1 or WP_026956059.1.
- 2-Deoxy-D-ribose 1-phosphate <=> 2-Deoxy-D-ribose 5-phosphate in the cytosol. Phosphopentomutase 2 (deoxyribose) (EC 5.4.2.7), no gene assigned.
- 2-Deoxy-D-ribose 5-phosphate => Acetaldehyde + Glyceraldehyde 3-phosphate in the cytosol. Deoxyribose-phosphate aldolase (EC 4.1.2.4), encoded by WP_026956294.1.
- Acetaldehyde + H2O + NAD+ => Acetate + 2 H+ + NADH in the cytosol. Aldehyde dehydrogenase (acetaldehyde, NAD) (EC 1.2.1.5), encoded by WP_026954850.1 or WP_026955379.1 or WP_051316073.1.
- Acetaldehyde + H2O + NADP+ => Acetate + 2 H+ + NADPH in the cytosol. Aldehyde dehydrogenase (acetaldehyde, NADP) (EC 1.2.1.5), encoded by WP_026954850.1.
- L-Rhamnose <=> L-Rhamnulose in the cytosol. L-rhamnose isomerase (EC 5.3.1.14), encoded by WP_051316035.1.
- ATP + L-Rhamnulose => ADP + H+ + L-Rhamnulose 1-phosphate in the cytosol. Rhamnulokinase (EC 2.7.1.5), encoded by WP_026955690.1.
- UDPglucose <=> UDPgalactose in the cytosol. UDPglucose 4-epimerase (EC 5.1.3.2), encoded by WP_026954540.1 or WP_026956087.1 or WP_026957109.1.
- D-Xylose <=> D-Xylulose in the cytosol. Xylose isomerase (EC 5.3.1.5), encoded by WP_026953808.1.
- ATP + D-Xylulose => ADP + H+ + D-Xylulose 5-phosphate in the cytosol. Xylulokinase (EC 2.7.1.17), encoded by WP_026953807.1 or WP_035464024.1.
- ATP + L-Xylulose => ADP + H+ + L-Xylulose 5-phosphate in the cytosol. L-xylulokinase (EC 2.7.1.53), encoded by WP_035464024.1.
- L-Xylulose 5-phosphate => L-Ribulose 5-phosphate in the cytosol. L-xylulose 5-phosphate 3-epimerase (EC 5.1.3.22), no gene assigned.